Beta-oxidation of pristanoyl-CoA

Organism: Xenopus tropicalis
Source: Reactome R-XTR-389887; GO: fatty acid beta-oxidation using acyl-CoA oxidase (GO:0033540)

Inferred computationally, by protein orthology, from the curated human pathway; names of forms and residue numbers follow that pathway's proteins.

References, PMID: 16756494, 10486279, 9469587

Part of: Peroxisomal lipid metabolism

Steps, following the curated links (steps without a link are placed after those that make their inputs):

Reaction 1: (2R)-pristanoyl-CoA => (2S)-pristanoyl-CoA
pristanoyl-CoA -> (2S) Pristanoyl-CoA
Location: peroxisomal matrix
Catalysed by: AMACR, alpha-methylacyl-CoA racemase activity (EC 5.1.99.4)
References, PMID: 7649182, 11060344, 11060359
Follows, from another pathway: pristanate + CoA-SH + ATP => pristanoyl-CoA + AMP + pyrophosphate (in Alpha-oxidation of phytanate)
Leads to: step 2, step 3

Reaction 2: (2S)-pristanoyl-CoA + O2 => (2E)-pristenoyl-CoA + H2O2
O2 + (2S) Pristanoyl-CoA -> trans-2,3-dehydropristanoyl-CoA + H2O2
Location: peroxisomal matrix
Catalysed by: ACOX2:FAD, ACOXL:FAD, pristanoyl-CoA oxidase activity (EC 1.3.3)
Where:
  trans-2,3-dehydropristanoyl-CoA = (E)-2,3-didehydropristanoyl-CoA(4-)
  ACOX2:FAD, ACOXL:FAD = any of ACOX2:FAD, ACOXL:FAD
  ACOX2:FAD = complex of ACOX2, FAD(3-)
  ACOXL:FAD = complex of ACOXL, FAD(3-)
References, PMID: 8387517, 8943006

Reaction 3: (2S)-pristanoyl-CoA + O2 => (2E)-pristenoyl-CoA + H2O2
O2 + (2S) Pristanoyl-CoA -> trans-2,3-dehydropristanoyl-CoA + H2O2
Location: peroxisomal matrix
Catalysed by: ACOX3:FAD, pristanoyl-CoA oxidase activity (EC 1.3.3)
Where:
  ACOX3:FAD = complex of ACOX3(1-700), FAD(3-)
References, PMID: 15599942, 9271077

Reaction 4: acetyl-CoA + carnitine => acetylcarnitine + CoASH
Ac-CoA + CAR -> CoA-SH + ACAR
Location: peroxisomal matrix
Catalysed by: CRAT (crata), carnitine O-acetyltransferase activity (EC 2.3.1.7)
Where:
  Ac-CoA = acetyl-CoA(4-)
  CAR = (R)-carnitine
  CoA-SH = coenzyme A(4-)
  ACAR = O-acetyl-L-carnitine
References, PMID: 15099582, 12562770, 2351134
Follows, from another pathway: 3-oxohexacosanoyl-CoA + CoA => acetyl-CoA + tetracosanoyl-CoA (in Beta-oxidation of very long chain fatty acids)

Reaction 5: propionyl-CoA + carnitine => propionylcarnitine + CoASH
propionyl CoA + CAR -> CoA-SH + Propionylcarnitine
Location: peroxisomal matrix
Catalysed by: CRAT (crata), carnitine O-acetyltransferase activity (EC 2.3.1.7)
Where:
  Propionylcarnitine = O-propanoyl-L-carnitine
References, PMID: 12562770, 2351134

Reaction 6: 4,8-dimethylnonanoyl-CoA + carnitine => 4,8-dimethylnonanoylcarnitine + CoASH
CAR + 4,8-dimethylnonanoyl-CoA -> 4,8-dimethylnonanoylcarnitine + CoA-SH
Location: peroxisomal matrix
Catalysed by: CROT, carnitine O-octanoyltransferase activity (EC 2.3.1.137)
Where:
  4,8-dimethylnonanoylcarnitine = (R)-4,8-dimethylnonanoylcarnitine
References, PMID: 10486279

Reaction 7: acetyl-CoA + H2O => acetate + CoASH + H+
Ac-CoA + H2O -> CoA-SH + CH3COO- + H+
Location: peroxisomal matrix
Catalysed by: ACOT8, acetyl-CoA hydrolase activity (EC 3.1.2.1)
Where:
  CH3COO- = acetate
References, PMID: 10092594, 16756494
Follows, from another pathway: 3-oxohexacosanoyl-CoA + CoA => acetyl-CoA + tetracosanoyl-CoA (in Beta-oxidation of very long chain fatty acids)

Genes (7): acot8, acox2, acox3, acoxl, amacr, crata, crot